Reactions with no subsystem in Catenibacterium mitsuokai ERR1022284
Subsystem of AGORA2 Catenibacterium mitsuokai ERR1022284, a genome-scale metabolic model of Catenibacterium mitsuokai ERR1022284, version 2.01. It holds 11 reactions and 28 genes.

reaction | equation | compartment | EC | gene rule | PMID
ATP synthase (four protons for one ATP) | ADP [cytosol] + 4 proton [extracellular space] + hydrogenphosphate [cytosol] -> ATP [cytosol] + Water [cytosol] + 3 proton [cytosol] | several | 3.6.3.14 | unknown genes and (ERR1022284.contigs.RAST.CDS.1379 or ERR1022284.contigs.RAST.CDS.5353) and (ERR1022284.contigs.RAST.CDS.1381 or ERR1022284.contigs.RAST.CDS.5351) and unknown gene and (ERR1022284.contigs.RAST.CDS.5345 or ERR1022284.contigs.RAST.CDS.1378) and (ERR1022284.contigs.RAST.CDS.5346 or ERR1022284.contigs.RAST.CDS.1377) and (ERR1022284.contigs.RAST.CDS.1380 or ERR1022284.contigs.RAST.CDS.5352) and unknown gene | -
cytochrome oxidase bd (ubiquinol-8: 2 protons) | 2 proton [cytosol] + 0.5 O2 [cytosol] + Ubiquinol-8 [cytosol] -> Water [cytosol] + 2 proton [extracellular space] + Ubiquinone-8 [cytosol] | several | 1.10.3.14 | (ERR1022284.contigs.RAST.CDS.4987 and ERR1022284.contigs.RAST.CDS.4988) or (ERR1022284.contigs.RAST.CDS.6220 and unknown genes and ERR1022284.contigs.RAST.CDS.1116 and unknown genes | -
hydrogenase (ubiquinone-8: 2 protons) | Hydrogen [cytosol] + 2 proton [cytosol] + Ubiquinone-8 [cytosol] -> 2 proton [extracellular space] + Ubiquinol-8 [cytosol] | several | 1.12.99.6 | unknown genes and ERR1022284.contigs.RAST.CDS.4987 and unknown genes | -
NADH dehydrogenase (ubiquinone-8 ) | proton + Nicotinamide adenine dinucleotide - reduced + Ubiquinone-8 -> Nicotinamide adenine dinucleotide + Ubiquinol-8 | cytosol | 1.6.5.3 | ERR1022284.contigs.RAST.CDS.2594 or ERR1022284.contigs.RAST.CDS.2414 | -
NADH dehydrogenase (ubiquinone-8 & 3.5 protons) | 4.5 proton [cytosol] + Nicotinamide adenine dinucleotide - reduced [cytosol] + Ubiquinone-8 [cytosol] -> 3.5 proton [extracellular space] + Nicotinamide adenine dinucleotide [cytosol] + Ubiquinol-8 [cytosol] | several | 1.6.5.3 | ERR1022284.contigs.RAST.CDS.4307 and ERR1022284.contigs.RAST.CDS.4305 and ERR1022284.contigs.RAST.CDS.4301 and ERR1022284.contigs.RAST.CDS.4299 and unknown gene and ERR1022284.contigs.RAST.CDS.4303 and unknown gene and ERR1022284.contigs.RAST.CDS.4308 and ERR1022284.contigs.RAST.CDS.4306 and ERR1022284.contigs.RAST.CDS.4304 and unknown gene and ERR1022284.contigs.RAST.CDS.4306 and ERR1022284.contigs.RAST.CDS.4300 and ERR1022284.contigs.RAST.CDS.4302 | -
NADH dehydrogenase (demethylmenaquinone-8 & 0 protons) | 2-Demethylmenaquinone 8 + proton + Nicotinamide adenine dinucleotide - reduced -> 2-Demethylmenaquinol 8 + Nicotinamide adenine dinucleotide | cytosol | 1.6.5.3 | ERR1022284.contigs.RAST.CDS.2594 or ERR1022284.contigs.RAST.CDS.2414 | -
Nitrate reductase (Ubiquinol-8) | 2 proton [cytosol] + Nitrate [cytosol] + Ubiquinol-8 [cytosol] -> Water [cytosol] + 2 proton [extracellular space] + Nitrite [cytosol] + Ubiquinone-8 [cytosol] | several | 1.7.99.4 | unknown genes and ERR1022284.contigs.RAST.CDS.2599 | -
Cytochrome c nitrite reductase | 6 Ferricytochrome c + 2 Water + Ammonium <-> 6 Ferrocytochrome C + 8 proton + Nitrite | cytosol | 1.7.2.2 | ERR1022284.contigs.RAST.CDS.3777 | -
cytochrome oxidase bd (menaquinol-8: 2 protons) | 2 proton [cytosol] + Menaquinol 8 [cytosol] + 0.5 O2 [cytosol] -> Water [cytosol] + 2 proton [extracellular space] + Menaquinone 8 [cytosol] | several | 1.10.3.12 | ERR1022284.contigs.RAST.CDS.4987 or ERR1022284.contigs.RAST.CDS.4988 or ERR1022284.contigs.RAST.CDS.6220 | -
NADH dehydrogenase (menaquinone-8 & 0 protons) | proton + Menaquinone 8 + Nicotinamide adenine dinucleotide - reduced -> Menaquinol 8 + Nicotinamide adenine dinucleotide | cytosol | 1.6.5.3 | ERR1022284.contigs.RAST.CDS.2414 or ERR1022284.contigs.RAST.CDS.2594 | -
bio1 | 0.0030965 10-Formyltetrahydrofolate + 0.0030965 2-Demethylmenaquinone 8 + 0.0030965 5-Methyltetrahydrofolate + 0.0030965 acyl carrier protein + 0.025011 Peptidoglycan polymer (n subunits) + 0.0030965 Adenosylcobalamin + 0.42793 L-alanine + 0.0030965 S-Adenosyl-L-methionine + 0.2467 L-arginine + 0.20083 L-asparagine + 0.20083 L-aspartate + 40.1102 ATP + 0.0030965 calcium(2+) + 0.0030965 Chloride + 0.010648 cardiolipin (tetraoctadecanoyl, n-C18:0) + 0.010648 cardiolipin (14-methyl-hexadecanoyl, anteiso-C17) + 0.010648 cardiolipin (15-methyl-hexadecanoyl, iso-C17) + 0.0030965 Coenzyme A + 0.0030965 Co2+ + 0.084104 CTP + 0.0030965 Cu2+ + 0.076147 L-cysteine + 0.018575 dATP + 0.013469 dCTP + 0.013469 dGTP + DNA replication + 0.018575 dTTP + 0.0030965 Flavin adenine dinucleotide oxidized + 0.0030965 Fe2+ + 0.0030965 Fe3+ + 0.21909 L-glutamine + 0.21909 L-glutamate + 0.50987 Glycine + 0.001806 glycerol teichoic acid (n=45), linked, unsubstituted + 0.001806 glycerol teichoic acid (n=45), linked, D-ala substituted + 0.001806 glycerol teichoic acid (n=45), linked, glucose substituted + 0.0030965 Reduced glutathione + 0.13541 GTP + 35.5403 Water + 0.079264 L-histidine + 0.2418 L-isoleucine + 0.0030965 potassium + 0.37539 L-leucine + 0.28544 L-lysine + 0.1278 L-methionine + 0.0030965 magnesium + 0.0030965 Mn2+ + 0.0030965 Menaquinone 8 + 0.0030965 Nicotinamide adenine dinucleotide + 0.0030965 Nicotinamide adenine dinucleotide phosphate + 0.010648 phosphatidylethanolamine (dioctadecanoyl, n-C18:0) + 0.010648 Phosphatidylethanolamine (14-methyl-hexadecanoyl, anteiso-C17) + 0.010648 Phosphatidylethanolamine (15-methyl-hexadecanoyl, iso-C17) + 0.010648 Phosphatidylglycerol (dioctadecanoyl, n-C18:0) + 0.010648 Phosphatidylglycerol (14-methyl-hexadecanoyl, anteiso-C17) + 0.010648 Phosphatidylglycerol (15-methyl-hexadecanoyl, iso-C17) + 0.15452 L-phenylalanine + 0.0030965 Protoheme + 0.18435 L-proline + Protein biosynthesis + 0.0030965 Putrescine + 0.0030965 Pyridoxal 5-phosphate + 0.0030965 Ubiquinone-8 + 0.0030965 Riboflavin + RNA transcription + 0.17946 L-serine + 0.0030965 Siroheme + 0.0030965 sulfate + 0.0030965 Spermidine + 0.001885 minor teichoic acid (acetylgalactosamine glucose phosphate, n=30) + 0.001806 teichuronic acid (GlcA + GalNac, 45 repeating unit) + 0.0030965 5,6,7,8-Tetrahydrofolate + 0.0030965 Thiamine diphosphate + 0.21107 L-threonine + 0.047202 L-tryptophan + 0.12068 L-tyrosine + 0.025011 Undecaprenyl diphosphate + 0.001806 UDP-D-glucuronate + 0.090832 UTP + 0.35223 L-valine + 0.0030965 Zinc -> 0.025011 Peptidoglycan polymer (n-1 subunits) + 40 ADP + 0.0030965 apoprotein + Produced biomass + 0.0030965 Cobinamide + 0.0030965 5,6-Dimethylbenzimidazole + 40 proton + 39.9969 hydrogenphosphate + 0.48461 Diphosphate | cytosol | - | - | -